MapMan bin: Photosynthesis > photophosphorylation > photosystem II > photosynthetic acclimation > non-photochemical quenching (NPQ) > qE/qZ-type quenching > regulatory protein (DLDG1)
Species: Brachypodium distachyon
Database: MapMan bin assignment (PLAZA 5.0)
Identifier: 1.1.1.5.3.1.5
Parent bin: Photosynthesis > photophosphorylation > photosystem II > photosynthetic acclimation > non-photochemical quenching (NPQ) > qE/qZ-type quenching

Genes assigned to this bin (1):
- LOC100840646 (chloroplast envelope membrane protein)
